# Flagellar assembly - Desemzia incerta
KEGG pathway dinc02040
Organism: Desemzia incerta (Prokaryotes > Bacteria > Bacilli > Desemzia)
Genes are placed on KEGG's reference pathway by orthology. The organism may not use every step.
Class: Cellular Processes > Cell motility

## Genes
* fliE (QNK01_01525): flagellar hook-basal body complex protein FliE [K02408]
* fliF (QNK01_01520): flagellar basal-body MS-ring/collar protein FliF [K02409]
* fliG (QNK01_01515): flagellar motor switch protein FliG [K02410]
* QNK01_01510: FliH/SctL family protein [K02411]
* fliI (QNK01_01505): flagellar protein export ATPase FliI [K02412; EC 7.4.2.8]
* fliJ (QNK01_01500): flagellar export protein FliJ [K02413]
* QNK01_01460: flagellar basal body-associated FliL family protein [K02415]
* fliM (QNK01_01590): flagellar motor switch protein FliM [K02416]
* fliY (QNK01_01585): flagellar motor switch phosphatase FliY [K02417]
* fliP (QNK01_01450): flagellar type III secretion system pore protein FliP [K02419]
* fliQ (QNK01_01445): flagellar biosynthesis protein FliQ [K02420]
* fliR (QNK01_01440): flagellar biosynthetic protein FliR [K02421]
* flhA (QNK01_01430): flagellar biosynthesis protein FlhA [K02400]
* flhB (QNK01_01435): flagellar biosynthesis protein FlhB [K02401]
* flgB (QNK01_01535): flagellar basal body rod protein FlgB [K02387]
* flgC (QNK01_01530): flagellar basal body rod protein FlgC [K02388]
* QNK01_01490: flagellar hook assembly protein [K02389]
* QNK01_01480: flagellar hook-basal body complex protein [K02390]
* QNK01_01420: flagellar hook-basal body complex protein [K02391]
* QNK01_01415: flagellar hook basal-body protein [K02392]
* flgK (QNK01_01570): flagellar hook-associated protein FlgK [K02396]
* QNK01_01565: flagellin [K02397]
* QNK01_01560: flagellin [K02406]
* fliD (QNK01_01550): flagellar filament capping protein FliD [K02407]
* fliS (QNK01_01540): flagellar export chaperone FliS [K02422]
* QNK01_01470: motility protein A [K02556]
* QNK01_01465: OmpA family protein [K02557]
* flgM (QNK01_01580): flagellar biosynthesis anti-sigma factor FlgM [K02398]
* QNK01_05150: transporter substrate-binding domain-containing protein [K02424]
* rpoD (QNK01_09600): RNA polymerase sigma factor RpoD [K03086]
* rpoN (QNK01_06130): RNA polymerase factor sigma-54 [K03092]
* QNK01_01425: FliA/WhiG family RNA polymerase sigma factor [K02405]
